Organism: Canis familiaris

Inferred computationally, by protein orthology, from the curated human pathway; names of forms and residue numbers follow that pathway's proteins.

Steps (the source gives no order):

Reaction 1: RHOT1 binds effectors at the mitochondrial outer membrane
Inputs: RHOT1 effectors [cytosol] + RHOT1:GTP [mitochondrial outer membrane]
Outputs: RHOT1:GTP:RHOT1 effectors [mitochondrial outer membrane]
Where:
  RHOT1 effectors = any of MYO19, TRAK1, TRAK2
  RHOT1:GTP = complex of GTP, RHOT1
  RHOT1:GTP:RHOT1 effectors = complex of RHOT1 effectors, RHOT1:GTP
Evidence (PubMed): 19103291, 16630562, 30111583

Reaction 2: RHOT1 hydrolyzes GTP
Inputs: RHOT1:GTP [mitochondrial outer membrane] + H2O [cytosol]
Outputs: RHOT1:GDP [mitochondrial outer membrane] + Pi [cytosol]
Catalysed by: RHOT1:GTP [mitochondrial outer membrane], GTPase activity (EC 3.6.5.-)
Where:
  RHOT1:GDP = complex of GDP, RHOT1
Evidence (PubMed): 30513825

Members (4): MYO19, RHOT1, TRAK1, TRAK2

These steps make up the pathway: RHOT1 GTPase cycle
Reactome R-CFA-9013425

Part of: Miro GTPase Cycle

Evidence (PubMed): 22619228, 29364559, 23732472, 31303019, 26707701, 30513825, 31454517, 29222186, 31894645, 31562315, 24256248